Glutamate metabolism in Chromobacterium subtsugae PRAA4 1
Subsystem of EMBL GEMs Chromobacterium subtsugae PRAA4 1, a genome-scale metabolic model of Chromobacterium subtsugae PRAA4 1. It holds 5 reactions and 7 genes.
The model file names no subsystems; reactions are grouped by the subsystem or pathway that their identifiers have in BiGG, VMH, KEGG or MetaCyc, so a group may be only a fragment of its pathway.

reaction | equation | compartment | EC | gene rule | PMID
GLNS: Glutamine synthetase | ATP + L-Glutamate + Ammonium → ADP + L-Glutamine + H+ + Phosphate | cytosol | 6.3.1.2 | U6151_RS12170 [WP_043572479_1] or glnA [WP_043576394_1] | -
GLUN: Glutaminase | L-Glutamine + H2O → L-Glutamate + Ammonium | cytosol | 6.3.5.5 | WP_047258485.1 | -
GLUDC: Glutamate Decarboxylase | L-Glutamate + H+ → 4-Aminobutanoate + CO2 | cytosol | 4.1.1.15 | speA [WP_043581159_1] | -
GLUDxi: Glutamate dehydrogenase  NAD | L-Glutamate + H2O + NAD+ → 2-Oxoglutarate + H+ + NADH + Ammonium | cytosol | 1.4.1.4 | WP_047257599.1 | -
GLUSy: Glutamate synthase (NADPH) | 2-Oxoglutarate + L-Glutamine + H+ + NADPH → 2 L-Glutamate + NADP+ | cytosol | 1.4.1.13 | WP_047238204.1 and WP_047238205.1 | -

Genes: U6151_RS12170, glnA, speA, WP_047257599.1, WP_047258485.1, WP_047238204.1, WP_047238205.1